EMBL GEMs Marinococcus halotolerans DSM 16375: Aromatic Compound degradation
Organism: Marinococcus halotolerans DSM 16375
3 reactions and 2 genes.
The model file names no subsystems; reactions are grouped by the subsystem or pathway that their identifiers have in BiGG, VMH, KEGG or MetaCyc, so a group may be only a fragment of its pathway.

reaction | equation | compartment | EC | gene rule | PMID
BZALDH: Benzyl alcohol dehydrogenase | NAD+ + Benzyl alcohol ⇌ H+ + NADH + Benzaldehyde | cytosol | 1.1.1.90 | WP_022793330.1 | -
BZDH: Benzaldehyde dehydrogenase | H2O + NAD+ + Benzaldehyde → 2 H+ + NADH + Benzoate | cytosol | 1.2.1.29 | WP_022792206.1 | -
VNDH_2: VNDH 2 | H2O + NAD+ + 4-Hydroxybenzaldehyde → 4-Hydroxybenzoate + 2 H+ + NADH | cytosol | 1.2.1.64 | WP_022792206.1 | -

Genes: WP_022793330.1, WP_022792206.1